MapMan bin: Cellular respiration > tricarboxylic acid cycle > succinate dehydrogenase complex > assembly
Species: Setaria italica
Database: MapMan bin assignment (PLAZA 5.0)
Identifier: 2.3.6.2
Parent bin: Cellular respiration > tricarboxylic acid cycle > succinate dehydrogenase complex
Child terms with annotated genes: Cellular respiration > tricarboxylic acid cycle > succinate dehydrogenase complex > assembly > flavinylation factor (SDHAF2) (2); Cellular respiration > tricarboxylic acid cycle > succinate dehydrogenase complex > assembly > assembly factor (SDHAF4) (2)

Cellular respiration > tricarboxylic acid cycle > succinate dehydrogenase complex > assembly > flavinylation factor (SDHAF2) (2):
Seita.8G138900, Seita.8G244800

Cellular respiration > tricarboxylic acid cycle > succinate dehydrogenase complex > assembly > assembly factor (SDHAF4) (2):
Seita.5G026300, Seita.5G026100
